Methionine Metabolism in Fabibacter pacificus CGMCC 1 12402
Subsystem of EMBL GEMs Fabibacter pacificus CGMCC 1 12402, a genome-scale metabolic model of Fabibacter pacificus CGMCC 1 12402. It holds 19 reactions and 14 genes.
The model file names no subsystems; reactions are grouped by the subsystem or pathway that their identifiers have in BiGG, VMH, KEGG or MetaCyc, so a group may be only a fragment of its pathway.

1. Homoserine O trans acetylase, EC 2.3.1.31
   Acetyl-CoA + L-Homoserine <-> Coenzyme A + O Acetyl L homoserine  (cytosol)
   Genes: BMW98_RS01855 or BMW98_RS08570

2. O acetylhomoserine  thiol  lyase, EC 2.5.1.49
   Hydrogen sulfide + O Acetyl L homoserine -> Acetate + H+ + L-Homocysteine  (cytosol)
   Genes: BMW98_RS08570 or BMW98_RS10975

3. Adenosylhomocysteinase, EC 3.3.1.1
   S-Adenosyl-L-homocysteine + H2O <-> Adenosine + L-Homocysteine  (cytosol)
   Genes: ahcY

4. Cystathionine beta synthase, EC 4.2.1.22
   L-Homocysteine + L-Serine -> L-Cystathionine + H2O  (cytosol)
   Genes: BMW98_RS00705

5. Cystathionine g lyase, EC 4.4.1.1
   L-Cystathionine + H2O -> 2-Oxobutanoate + L-Cysteine + Ammonium  (cytosol)
   Genes: BMW98_RS10975

6. Metb1, EC 2.5.1.48
   L-Cysteine + O Acetyl L homoserine -> Acetate + L-Cystathionine + H+  (cytosol)
   Genes: BMW98_RS09030 or BMW98_RS10975

7. O-succinylhomoserine lyase (L-cysteine), EC 2.5.1.48
   L-Cysteine + O-Succinyl-L-homoserine -> L-Cystathionine + H+ + Succinate  (cytosol)
   Genes: BMW98_RS09030 or BMW98_RS10975 or (BMW98_RS08570 and BMW98_RS10975)

8. Methionine synthase, EC 2.1.1.13
   5-Methyltetrahydrofolate + L-Homocysteine -> H+ + L-Methionine + 5,6,7,8-Tetrahydrofolate  (cytosol)
   Genes: BMW98_RS13620

9. Methionine adenosyltransferase, EC 2.5.1.6
   ATP + H2O + L-Methionine -> S-Adenosyl-L-methionine + Phosphate + Diphosphate  (cytosol)
   Genes: metK

10. Cytosine 5 methyltransferase, EC 2.1.1.37
   S-Adenosyl-L-methionine + Cytosine <-> S-Adenosyl-L-homocysteine + H+ + 5-Methylcytosine  (cytosol)

11. Methionine g lyase, EC 4.4.1.11
   H2O + L-Methionine -> 2-Oxobutanoate + Ammonium + Methanethiol  (cytosol)
   Genes: WP_090256339.1 or BMW98_RS08570

12. Methionine oxidation (spontaneous)
   Hydrogen peroxide + L-Methionine -> H2O + L-Methionine Sulfoxide  (cytosol)
   Genes: none (spontaneous)

13. L-methionine-S-oxide reductase, EC 1.8.4.14
   L-Methionine Sulfoxide + Reduced thioredoxin -> H2O + L-Methionine + Oxidized thioredoxin  (cytosol)
   Genes: WP_090258719.1 or BMW98_RS17745

14. Methionine oxidation 2 (spontaneous)
   Hydrogen peroxide + L-Methionine -> H2O + L-methionine-R-sulfoxide  (cytosol)
   Genes: none (spontaneous)

15. L-methionine-R-sulfoxide reductase, EC 1.8.4.14
   L-methionine-R-sulfoxide + Reduced thioredoxin -> H2O + L-Methionine + Oxidized thioredoxin  (cytosol)
   Genes: msrB or BMW98_RS17745 or (msrB and WP_090259121.1) or (msrB and trxA)

16. METS, EC 2.1.1.13
   5-Methyltetrahydrofolate + L-Homocysteine -> L-Methionine + 5,6,7,8-Tetrahydrofolate  (cytosol)
   Genes: BMW98_RS13620

17. Homoserine O-succinyltransferase, EC 2.3.1.46
   L-Homoserine + Succinyl-CoA -> Coenzyme A + O-Succinyl-L-homoserine  (cytosol)

18. O-succinylhomoserine lyase (H2S), EC 2.5.1.48
   Hydrogen sulfide + O-Succinyl-L-homoserine -> H+ + L-Homocysteine + Succinate  (cytosol)
   Genes: BMW98_RS08570 or BMW98_RS09030 or BMW98_RS10975

19. O succinylhomoserine lyase  elimination   reversible, EC 4.2.99.9
   H2O + O-Succinyl-L-homoserine -> 2-Oxobutanoate + H+ + Ammonium + Succinate  (cytosol)
   Genes: BMW98_RS09030 or BMW98_RS10975 or (BMW98_RS08570 and BMW98_RS10975)

Genes: ahcY, BMW98_RS08570, BMW98_RS10975, BMW98_RS00705, BMW98_RS01855, metK, BMW98_RS09030, WP_090256339.1, BMW98_RS13620, WP_090258719.1, BMW98_RS17745, msrB, WP_090259121.1, trxA